L-histidine degradation into L-glutamate in Aphanomyces invadans

Class: Amino-acid degradation. Proteins placed by automatic annotation (unreviewed entries).

Sub-pathway: N-formimidoyl-L-glutamate from L-histidine
Step 2 of 3: urocanate hydratase (EC 4.2.1.49). Genes: DYB32_007251 (A0A3R6VI97)
  4-imidazolone-5-propanoate = trans-urocanate + H2O [RHEA:13101]
Step 3 of 3: imidazolonepropionase (EC 3.5.2.7). Genes: DYB32_002875 (A0A3R7D3H1)
  4-imidazolone-5-propanoate + H2O = N-formimidoyl-L-glutamate [RHEA:23660]
